# Sme2.5_13527.1_g00001.1 targets

Organism: Solanum melongena
Source: PlantRegMap
Method: promoter scan with the factor's binding motif, no further support

Genes with the motif in their promoter (464):
Sme2.5_05282.1_g00004.1, Sme2.5_09102.1_g00010.1, Sme2.5_00407.1_g00004.1, Sme2.5_09469.1_g00003.1, Sme2.5_02538.1_g00005.1, Sme2.5_04773.1_g00007.1, Sme2.5_17466.1_g00001.1, Sme2.5_03612.1_g00004.1, Sme2.5_25792.1_g00001.1, Sme2.5_11488.1_g00002.1, Sme2.5_29617.1_g00001.1, Sme2.5_01872.1_g00003.1, Sme2.5_00823.1_g00021.1, Sme2.5_06539.1_g00001.1, Sme2.5_16338.1_g00002.1, Sme2.5_05798.1_g00001.1, Sme2.5_00130.1_g00025.1, Sme2.5_00017.1_g00019.1, Sme2.5_05089.1_g00005.1, Sme2.5_00220.1_g00008.1, Sme2.5_00181.1_g00002.1, Sme2.5_00025.1_g00003.1, Sme2.5_00648.1_g00007.1, Sme2.5_05446.1_g00001.1, Sme2.5_04568.1_g00001.1,
Sme2.5_01965.1_g00007.1, Sme2.5_04982.1_g00001.1, Sme2.5_01069.1_g00004.1, Sme2.5_00690.1_g00004.1, Sme2.5_07952.1_g00001.1, Sme2.5_04089.1_g00002.1, Sme2.5_17154.1_g00001.1, Sme2.5_00377.1_g00009.1, Sme2.5_03724.1_g00003.1, Sme2.5_01562.1_g00009.1, Sme2.5_25739.1_g00001.1, Sme2.5_17965.1_g00001.1, Sme2.5_01892.1_g00007.1, Sme2.5_10954.1_g00001.1, Sme2.5_00006.1_g00019.1, Sme2.5_13035.1_g00002.1, Sme2.5_03166.1_g00003.1, Sme2.5_00177.1_g00002.1, Sme2.5_05767.1_g00001.1, Sme2.5_14953.1_g00002.1, Sme2.5_02907.1_g00001.1, Sme2.5_06935.1_g00002.1, Sme2.5_14071.1_g00001.1, Sme2.5_03231.1_g00010.1, Sme2.5_04940.1_g00006.1,
Sme2.5_01230.1_g00005.1, Sme2.5_09997.1_g00002.1, Sme2.5_06123.1_g00005.1, Sme2.5_04998.1_g00004.1, Sme2.5_02578.1_g00003.1, Sme2.5_03893.1_g00003.1, Sme2.5_22705.1_g00001.1, Sme2.5_02972.1_g00004.1, Sme2.5_04046.1_g00002.1, Sme2.5_09222.1_g00006.1, Sme2.5_03204.1_g00002.1, Sme2.5_20304.1_g00003.1, Sme2.5_06033.1_g00003.1, Sme2.5_01563.1_g00006.1, Sme2.5_02841.1_g00001.1, Sme2.5_03003.1_g00007.1, Sme2.5_04661.1_g00001.1, Sme2.5_02386.1_g00009.1, Sme2.5_00335.1_g00004.1, Sme2.5_05598.1_g00003.1, Sme2.5_00250.1_g00012.1, Sme2.5_00186.1_g00004.1, Sme2.5_03057.1_g00008.1, Sme2.5_03705.1_g00001.1, Sme2.5_01189.1_g00007.1,
Sme2.5_02930.1_g00006.1, Sme2.5_00187.1_g00020.1, Sme2.5_02815.1_g00007.1, Sme2.5_24397.1_g00001.1, Sme2.5_03333.1_g00009.1, Sme2.5_22135.1_g00001.1, Sme2.5_20884.1_g00001.1, Sme2.5_08544.1_g00002.1, Sme2.5_06252.1_g00001.1, Sme2.5_00522.1_g00002.1, Sme2.5_00835.1_g00017.1, Sme2.5_04405.1_g00005.1, Sme2.5_00584.1_g00005.1, Sme2.5_01851.1_g00002.1, Sme2.5_00132.1_g00011.1, Sme2.5_22473.1_g00001.1, Sme2.5_05829.1_g00003.1, Sme2.5_01509.1_g00005.1, Sme2.5_07057.1_g00002.1, Sme2.5_07000.1_g00002.1, Sme2.5_23335.1_g00002.1, Sme2.5_09084.1_g00004.1, Sme2.5_04845.1_g00005.1, Sme2.5_00205.1_g00011.1, Sme2.5_10495.1_g00001.1,
Sme2.5_03521.1_g00002.1, Sme2.5_08759.1_g00004.1, Sme2.5_06084.1_g00005.1, Sme2.5_02768.1_g00002.1, Sme2.5_05681.1_g00003.1, Sme2.5_02342.1_g00008.1, Sme2.5_17473.1_g00002.1, Sme2.5_01106.1_g00002.1, Sme2.5_02246.1_g00003.1, Sme2.5_04526.1_g00003.1, Sme2.5_04000.1_g00001.1, Sme2.5_01592.1_g00010.1, Sme2.5_00220.1_g00014.1, Sme2.5_04592.1_g00004.1, Sme2.5_03409.1_g00007.1, Sme2.5_03838.1_g00005.1, Sme2.5_02351.1_g00012.1, Sme2.5_07845.1_g00002.1, Sme2.5_02743.1_g00009.1, Sme2.5_06921.1_g00002.1, Sme2.5_07718.1_g00003.1, Sme2.5_13515.1_g00001.1, Sme2.5_02984.1_g00001.1, Sme2.5_03391.1_g00001.1, Sme2.5_03773.1_g00005.1,
Sme2.5_08413.1_g00004.1, Sme2.5_06748.1_g00002.1, Sme2.5_11038.1_g00003.1, Sme2.5_04442.1_g00006.1, Sme2.5_05069.1_g00004.1, Sme2.5_01704.1_g00007.1, Sme2.5_02230.1_g00012.1, Sme2.5_08144.1_g00002.1, Sme2.5_00440.1_g00004.1, Sme2.5_08220.1_g00003.1, Sme2.5_01404.1_g00007.1, Sme2.5_10022.1_g00001.1, Sme2.5_03766.1_g00004.1, Sme2.5_03546.1_g00002.1, Sme2.5_04507.1_g00004.1, Sme2.5_01362.1_g00006.1, Sme2.5_00282.1_g00009.1, Sme2.5_09594.1_g00002.1, Sme2.5_00085.1_g00025.1, Sme2.5_12375.1_g00002.1, Sme2.5_01940.1_g00001.1, Sme2.5_05955.1_g00002.1, Sme2.5_06992.1_g00002.1, Sme2.5_02219.1_g00008.1, Sme2.5_03636.1_g00002.1,
Sme2.5_01262.1_g00004.1, Sme2.5_01173.1_g00003.1, Sme2.5_00407.1_g00019.1, Sme2.5_01781.1_g00005.1, Sme2.5_02151.1_g00006.1, Sme2.5_04379.1_g00005.1, Sme2.5_01625.1_g00006.1, Sme2.5_07537.1_g00001.1, Sme2.5_04259.1_g00003.1, Sme2.5_03649.1_g00001.1, Sme2.5_12389.1_g00001.1, Sme2.5_06987.1_g00001.1, Sme2.5_01086.1_g00001.1, Sme2.5_03323.1_g00002.1, Sme2.5_01144.1_g00001.1, Sme2.5_05032.1_g00001.1, Sme2.5_03110.1_g00005.1, Sme2.5_14779.1_g00001.1, Sme2.5_03240.1_g00003.1, Sme2.5_13627.1_g00002.1, Sme2.5_27569.1_g00001.1, Sme2.5_04295.1_g00007.1, Sme2.5_26761.1_g00001.1, Sme2.5_13578.1_g00001.1, Sme2.5_16330.1_g00002.1,
Sme2.5_04265.1_g00003.1, Sme2.5_03129.1_g00005.1, Sme2.5_00374.1_g00013.1, Sme2.5_03906.1_g00007.1, Sme2.5_00575.1_g00007.1, Sme2.5_01501.1_g00004.1, Sme2.5_08766.1_g00003.1, Sme2.5_01599.1_g00007.1, Sme2.5_12635.1_g00004.1, Sme2.5_03064.1_g00002.1, Sme2.5_03223.1_g00005.1, Sme2.5_03104.1_g00007.1, Sme2.5_05213.1_g00003.1, Sme2.5_18917.1_g00002.1, Sme2.5_00915.1_g00012.1, Sme2.5_15644.1_g00001.1, Sme2.5_02385.1_g00007.1, Sme2.5_02562.1_g00005.1, Sme2.5_06420.1_g00001.1, Sme2.5_10633.1_g00002.1, Sme2.5_05420.1_g00003.1, Sme2.5_13627.1_g00003.1, Sme2.5_16480.1_g00002.1, Sme2.5_07794.1_g00001.1, Sme2.5_02115.1_g00007.1,
Sme2.5_29638.1_g00001.1, Sme2.5_05265.1_g00005.1, Sme2.5_00216.1_g00008.1, Sme2.5_01817.1_g00006.1, Sme2.5_11742.1_g00002.1, Sme2.5_04155.1_g00002.1, Sme2.5_01892.1_g00006.1, Sme2.5_02007.1_g00002.1, Sme2.5_00507.1_g00009.1, Sme2.5_00232.1_g00004.1, Sme2.5_04102.1_g00022.1, Sme2.5_02771.1_g00003.1, Sme2.5_00188.1_g00018.1, Sme2.5_08541.1_g00002.1, Sme2.5_00370.1_g00019.1, Sme2.5_00072.1_g00001.1, Sme2.5_09781.1_g00002.1, Sme2.5_09509.1_g00004.1, Sme2.5_00026.1_g00020.1, Sme2.5_13348.1_g00001.1, Sme2.5_18962.1_g00002.1, Sme2.5_06359.1_g00003.1, Sme2.5_13862.1_g00002.1, Sme2.5_05902.1_g00005.1, Sme2.5_01333.1_g00013.1,
Sme2.5_00197.1_g00006.1, Sme2.5_06729.1_g00002.1, Sme2.5_03592.1_g00006.1, Sme2.5_03258.1_g00001.1, Sme2.5_00735.1_g00012.1, Sme2.5_05616.1_g00001.1, Sme2.5_03231.1_g00011.1, Sme2.5_00276.1_g00022.1, Sme2.5_01993.1_g00007.1, Sme2.5_04009.1_g00006.1, Sme2.5_06828.1_g00003.1, Sme2.5_00954.1_g00001.1, Sme2.5_00350.1_g00003.1, Sme2.5_08819.1_g00001.1, Sme2.5_00032.1_g00023.1, Sme2.5_00967.1_g00005.1, Sme2.5_10424.1_g00003.1, Sme2.5_05505.1_g00004.1, Sme2.5_00204.1_g00012.1, Sme2.5_00209.1_g00009.1, Sme2.5_00668.1_g00014.1, Sme2.5_04865.1_g00002.1, Sme2.5_06175.1_g00002.1, Sme2.5_03826.1_g00003.1, Sme2.5_12154.1_g00001.1,
Sme2.5_00748.1_g00015.1, Sme2.5_02768.1_g00003.1, Sme2.5_02740.1_g00011.1, Sme2.5_06841.1_g00004.1, Sme2.5_00280.1_g00003.1, Sme2.5_10506.1_g00001.1, Sme2.5_00226.1_g00030.1, Sme2.5_00828.1_g00001.1, Sme2.5_05899.1_g00005.1, Sme2.5_16871.1_g00001.1, Sme2.5_06113.1_g00006.1, Sme2.5_00365.1_g00009.1, Sme2.5_16332.1_g00001.1, Sme2.5_00357.1_g00008.1, Sme2.5_06085.1_g00007.1, Sme2.5_01775.1_g00002.1, Sme2.5_00413.1_g00012.1, Sme2.5_00089.1_g00002.1, Sme2.5_00641.1_g00006.1, Sme2.5_00090.1_g00002.1, Sme2.5_12082.1_g00002.1, Sme2.5_07987.1_g00002.1, Sme2.5_00079.1_g00010.1, Sme2.5_03867.1_g00004.1, Sme2.5_02028.1_g00007.1,
Sme2.5_00900.1_g00012.1, Sme2.5_18779.1_g00001.1, Sme2.5_00420.1_g00015.1, Sme2.5_05567.1_g00005.1, Sme2.5_11926.1_g00001.1, Sme2.5_00628.1_g00002.1, Sme2.5_04827.1_g00006.1, Sme2.5_01578.1_g00008.1, Sme2.5_08833.1_g00001.1, Sme2.5_01565.1_g00003.1, Sme2.5_05868.1_g00001.1, Sme2.5_07556.1_g00001.1, Sme2.5_02276.1_g00007.1, Sme2.5_07700.1_g00003.1, Sme2.5_02450.1_g00004.1, Sme2.5_00122.1_g00001.1, Sme2.5_00735.1_g00008.1, Sme2.5_09063.1_g00001.1, Sme2.5_03987.1_g00001.1, Sme2.5_13983.1_g00002.1, Sme2.5_00239.1_g00002.1, Sme2.5_01627.1_g00002.1, Sme2.5_06987.1_g00003.1, Sme2.5_01598.1_g00014.1, Sme2.5_07281.1_g00002.1,
Sme2.5_02173.1_g00003.1, Sme2.5_05532.1_g00004.1, Sme2.5_01205.1_g00003.1, Sme2.5_04867.1_g00004.1, Sme2.5_00894.1_g00010.1, Sme2.5_06966.1_g00001.1, Sme2.5_01491.1_g00001.1, Sme2.5_10660.1_g00001.1, Sme2.5_05509.1_g00002.1, Sme2.5_00007.1_g00018.1, Sme2.5_00064.1_g00007.1, Sme2.5_03194.1_g00001.1, Sme2.5_07186.1_g00002.1, Sme2.5_03976.1_g00001.1, Sme2.5_27409.1_g00001.1, Sme2.5_00662.1_g00008.1, Sme2.5_00503.1_g00015.1, Sme2.5_10609.1_g00001.1, Sme2.5_00302.1_g00014.1, Sme2.5_00767.1_g00002.1, Sme2.5_01230.1_g00006.1, Sme2.5_01820.1_g00003.1, Sme2.5_03601.1_g00001.1, Sme2.5_00147.1_g00017.1, Sme2.5_19730.1_g00001.1,
Sme2.5_00268.1_g00017.1, Sme2.5_02643.1_g00002.1, Sme2.5_01136.1_g00006.1, Sme2.5_01498.1_g00008.1, Sme2.5_12343.1_g00002.1, Sme2.5_06233.1_g00002.1, Sme2.5_02390.1_g00002.1, Sme2.5_07399.1_g00005.1, Sme2.5_02531.1_g00002.1, Sme2.5_26509.1_g00001.1, Sme2.5_29402.1_g00001.1, Sme2.5_00484.1_g00005.1, Sme2.5_17985.1_g00001.1, Sme2.5_13704.1_g00002.1, Sme2.5_09441.1_g00002.1, Sme2.5_01530.1_g00007.1, Sme2.5_00286.1_g00007.1, Sme2.5_07626.1_g00003.1, Sme2.5_19800.1_g00001.1, Sme2.5_00896.1_g00003.1, Sme2.5_00041.1_g00003.1, Sme2.5_03415.1_g00007.1, Sme2.5_29898.1_g00001.1, Sme2.5_01080.1_g00002.1, Sme2.5_00080.1_g00001.1,
Sme2.5_07131.1_g00002.1, Sme2.5_00925.1_g00002.1, Sme2.5_09669.1_g00004.1, Sme2.5_02078.1_g00012.1, Sme2.5_01627.1_g00001.1, Sme2.5_05498.1_g00001.1, Sme2.5_01142.1_g00003.1, Sme2.5_01704.1_g00008.1, Sme2.5_06349.1_g00007.1, Sme2.5_01228.1_g00013.1, Sme2.5_00497.1_g00005.1, Sme2.5_03969.1_g00007.1, Sme2.5_00989.1_g00001.1, Sme2.5_06728.1_g00002.1, Sme2.5_05423.1_g00004.1, Sme2.5_00767.1_g00003.1, Sme2.5_10554.1_g00002.1, Sme2.5_00029.1_g00011.1, Sme2.5_16169.1_g00001.1, Sme2.5_00136.1_g00016.1, Sme2.5_00058.1_g00009.1, Sme2.5_00622.1_g00020.1, Sme2.5_01925.1_g00004.1, Sme2.5_00595.1_g00011.1, Sme2.5_00547.1_g00008.1,
Sme2.5_05600.1_g00005.1, Sme2.5_03056.1_g00002.1, Sme2.5_12577.1_g00001.1, Sme2.5_14807.1_g00002.1, Sme2.5_01237.1_g00007.1, Sme2.5_01425.1_g00004.1, Sme2.5_14055.1_g00002.1, Sme2.5_01629.1_g00004.1, Sme2.5_02296.1_g00004.1, Sme2.5_03769.1_g00003.1, Sme2.5_01396.1_g00007.1, Sme2.5_00088.1_g00017.1, Sme2.5_00061.1_g00013.1, Sme2.5_05600.1_g00006.1, Sme2.5_16961.1_g00001.1, Sme2.5_00852.1_g00002.1, Sme2.5_00835.1_g00018.1, Sme2.5_06993.1_g00001.1, Sme2.5_17326.1_g00001.1, Sme2.5_24988.1_g00001.1, Sme2.5_05403.1_g00004.1, Sme2.5_00316.1_g00010.1, Sme2.5_08294.1_g00002.1, Sme2.5_26298.1_g00001.1, Sme2.5_03048.1_g00003.1,
Sme2.5_04757.1_g00001.1, Sme2.5_05052.1_g00009.1, Sme2.5_10094.1_g00002.1, Sme2.5_07783.1_g00003.1, Sme2.5_04663.1_g00006.1, Sme2.5_03568.1_g00008.1, Sme2.5_07193.1_g00001.1, Sme2.5_01049.1_g00001.1, Sme2.5_13549.1_g00002.1, Sme2.5_04866.1_g00005.1, Sme2.5_02214.1_g00005.1, Sme2.5_06086.1_g00004.1, Sme2.5_04211.1_g00005.1, Sme2.5_01288.1_g00001.1, Sme2.5_24025.1_g00001.1, Sme2.5_12734.1_g00002.1, Sme2.5_08105.1_g00006.1, Sme2.5_01213.1_g00004.1, Sme2.5_01694.1_g00008.1, Sme2.5_01202.1_g00001.1, Sme2.5_09649.1_g00001.1, Sme2.5_23183.1_g00001.1, Sme2.5_02756.1_g00007.1, Sme2.5_06921.1_g00001.1, Sme2.5_03999.1_g00003.1,
Sme2.5_05893.1_g00004.1, Sme2.5_17749.1_g00001.1, Sme2.5_15758.1_g00001.1, Sme2.5_00827.1_g00007.1, Sme2.5_00170.1_g00014.1, Sme2.5_03584.1_g00004.1, Sme2.5_19051.1_g00002.1, Sme2.5_05254.1_g00004.1, Sme2.5_01610.1_g00002.1, Sme2.5_00008.1_g00013.1, Sme2.5_12355.1_g00001.1, Sme2.5_08824.1_g00001.1, Sme2.5_00098.1_g00012.1, Sme2.5_00146.1_g00005.1, Sme2.5_00357.1_g00012.1, Sme2.5_00099.1_g00009.1, Sme2.5_12067.1_g00002.1, Sme2.5_05109.1_g00003.1, Sme2.5_02115.1_g00010.1, Sme2.5_00571.1_g00002.1, Sme2.5_02676.1_g00010.1, Sme2.5_00624.1_g00001.1, Sme2.5_05393.1_g00002.1, Sme2.5_08905.1_g00001.1, Sme2.5_07476.1_g00001.1,
Sme2.5_04179.1_g00004.1, Sme2.5_02330.1_g00006.1, Sme2.5_10173.1_g00005.1, Sme2.5_00284.1_g00007.1, Sme2.5_01257.1_g00007.1, Sme2.5_10188.1_g00004.1, Sme2.5_31713.1_g00001.1, Sme2.5_00838.1_g00009.1, Sme2.5_00986.1_g00001.1, Sme2.5_05536.1_g00004.1, Sme2.5_25758.1_g00001.1, Sme2.5_02495.1_g00006.1, Sme2.5_10936.1_g00001.1, Sme2.5_10323.1_g00001.1
